# RNA processing > pre-mRNA splicing > spliceosome-associated non-snRNP MOS4-associated complex (MAC) > core components > component MAC3

Organism: Ceratophyllum demersum
Source: MapMan bin assignment (PLAZA 5.0)

Genes assigned to this bin (2):
- CDE02G2483
- CDE08G0175

Identifier: 16.2.5.1.4
Parent bin: RNA processing > pre-mRNA splicing > spliceosome-associated non-snRNP MOS4-associated complex (MAC) > core components
